Folate biosynthesis - Candidatus Planktophila versatilis
KEGG pathway pvs00790
Organism: Candidatus Planktophila versatilis (Prokaryotes > Bacteria > Actinomycetota > Planktophila)
Projected from a reference pathway through KEGG orthologs, so not all of it need apply to this organism.
Class: Metabolism > Metabolism of cofactors and vitamins

Tetrahydrofolate biosynthesis, GTP => THF (module M00126, partly present)
1) GTP => Formamidopyrimidine nucleoside triphosphate. GTP + H2O <=> Formamidopyrimidine nucleoside triphosphate (R00428, EC 3.5.4.16). Catalysed by GTP cyclohydrolase IA: A1sIA79_06030.
2) Formamidopyrimidine nucleoside triphosphate => 2,5-Diaminopyrimidine nucleoside triphosphate. Formamidopyrimidine nucleoside triphosphate + H2O <=> 2,5-Diaminopyrimidine nucleoside triphosphate + Formate (R05046, EC 3.5.4.16). Catalysed by GTP cyclohydrolase IA: A1sIA79_06030.
3) 2,5-Diaminopyrimidine nucleoside triphosphate <=> 2,5-Diamino-6-(5'-triphosphoryl-3',4'-trihydroxy-2'-oxopentyl)-amino-4-oxopyrimidine (R05048, EC 3.5.4.16). Catalysed by GTP cyclohydrolase IA: A1sIA79_06030.
4) 2,5-Diamino-6-(5'-triphosphoryl-3',4'-trihydroxy-2'-oxopentyl)-amino-4-oxopyrimidine => 7,8-Dihydroneopterin 3'-triphosphate. 7,8-Dihydroneopterin 3'-triphosphate + H2O <=> 2,5-Diamino-6-(5'-triphosphoryl-3',4'-trihydroxy-2'-oxopentyl)-amino-4-oxopyrimidine (R04639, EC 3.5.4.16). Catalysed by GTP cyclohydrolase IA: A1sIA79_06030.
5) 7,8-Dihydroneopterin 3'-triphosphate => Dihydroneopterin phosphate. Reaction R04638. No gene is listed for this step.
6) Dihydroneopterin phosphate => 7,8-Dihydroneopterin. Reaction R04621. No gene is listed for this step.
7) 7,8-Dihydroneopterin => 6-(Hydroxymethyl)-7,8-dihydropterin. 7,8-Dihydroneopterin <=> Glycolaldehyde + 6-(Hydroxymethyl)-7,8-dihydropterin (R03504, EC 4.1.2.25). Catalysed by 7,8-dihydroneopterin aldolase/epimerase/oxygenase: A1sIA79_06020.
8) 6-(Hydroxymethyl)-7,8-dihydropterin => 6-Hydroxymethyl-7,8-dihydropterin diphosphate. ATP + 6-(Hydroxymethyl)-7,8-dihydropterin <=> AMP + 6-Hydroxymethyl-7,8-dihydropterin diphosphate (R03503, EC 2.7.6.3). Catalysed by 2-amino-4-hydroxy-6-hydroxymethyldihydropteridine diphosphokinase: A1sIA79_06015.
9) From the product of step 7: 6-(Hydroxymethyl)-7,8-dihydropterin => Dihydropteroate. 6-(Hydroxymethyl)-7,8-dihydropterin + 4-Aminobenzoate <=> Dihydropteroate + H2O (R03066, EC 2.5.1.15). Catalysed by dihydropteroate synthase: A1sIA79_06025.
10) From the product of step 8: 6-Hydroxymethyl-7,8-dihydropterin diphosphate => Dihydropteroate. 6-Hydroxymethyl-7,8-dihydropterin diphosphate + 4-Aminobenzoate <=> Diphosphate + Dihydropteroate (R03067, EC 2.5.1.15). Catalysed by dihydropteroate synthase: A1sIA79_06025.
11) Dihydropteroate => Dihydrofolate. ATP + Dihydropteroate + L-Glutamate <=> ADP + Orthophosphate + Dihydrofolate (R02237, EC 6.3.2.12, 6.3.2.17). Catalysed by dihydrofolate synthase / folylpolyglutamate synthase: A1sIA79_04530.
12) Dihydrofolate <=> Tetrahydrofolate. Reaction R00936 or R00939. No gene is listed for this step.

Further reactions
  GTP => 2,5-Diamino-6-(5-phospho-D-ribosylamino)pyrimidin-4(3H)-one. GTP + 4 H2O <=> Formate + 2,5-Diamino-6-(5-phospho-D-ribosylamino)pyrimidin-4(3H)-one + 2 Orthophosphate (R00425, EC 3.5.4.25). Catalysed by 3,4-dihydroxy 2-butanone 4-phosphate synthase / GTP cyclohydrolase II: A1sIA79_02215.
  Adenylated molybdopterin => Molybdoenzyme molybdenum cofactor. Adenylated molybdopterin + Molybdate <=> Molybdoenzyme molybdenum cofactor + AMP + H2O (R09735, EC 2.10.1.1). Catalysed by molybdopterin molybdotransferase: A1sIA79_00510.
  7,8-Dihydroneopterin => 7,8-Dihydroxanthopterin. 7,8-Dihydroneopterin + Oxygen <=> 7,8-Dihydroxanthopterin + Formate + Glycolaldehyde (R11037, EC 1.13.11.81). Catalysed by 7,8-dihydroneopterin aldolase/epimerase/oxygenase: A1sIA79_06020.
  7,8-Dihydroneopterin <=> 7,8-Dihydromonapterin (R11073, EC 5.1.99.8). Catalysed by 7,8-dihydroneopterin aldolase/epimerase/oxygenase: A1sIA79_06020.
  Tetrahydrofolate <=> THF-L-glutamate. ATP + Tetrahydrofolate + L-Glutamate <=> ADP + Orthophosphate + THF-L-glutamate (R00942, EC 6.3.2.17). Catalysed by dihydrofolate synthase / folylpolyglutamate synthase: A1sIA79_04530.
  Chorismate => 4-Amino-4-deoxychorismate. Chorismate + L-Glutamine <=> 4-Amino-4-deoxychorismate + L-Glutamate (R01716, EC 2.6.1.85). Catalysed by para-aminobenzoate synthetase component II: A1sIA79_06660; para-aminobenzoate synthetase component I: A1sIA79_03580.
  THF-polyglutamate <=> THF-polyglutamate. ATP + THF-polyglutamate(n) + L-Glutamate <=> ADP + Orthophosphate + THF-polyglutamate(n+1) (R04241, EC 6.3.2.17). Catalysed by dihydrofolate synthase / folylpolyglutamate synthase: A1sIA79_04530.
